Organism: Pseudoscardovia radai. Proteins placed by automatic annotation (unreviewed entries).

Sub-pathway: UMP from uracil
Step 1 of 1: uracil phosphoribosyltransferase (EC 2.4.2.9). Genes: upp (PSRA_0494, A0A261EZN9)
  UMP + diphosphate = 5-phospho-alpha-D-ribose 1-diphosphate + uracil [RHEA:13017]

Pathway: UMP biosynthesis via salvage pathway (pyrimidine metabolism) in Pseudoscardovia radai.
